Organism: Deinococcus arboris. Proteins placed by automatic annotation (unreviewed entries).

Sub-pathway: (S)-tetrahydrodipicolinate from L-aspartate
Step 1 of 4: aspartate kinase (EC 2.7.2.4). Genes: GO986_19270 (A0A7C9IEI7)
  L-aspartate + ATP = 4-phospho-L-aspartate + ADP [RHEA:23776]
Step 2 of 4: aspartate-semialdehyde dehydrogenase (EC 1.2.1.11). Genes: asd (GO986_07110, A0A7C9HQX1)
  L-aspartate 4-semialdehyde + phosphate + NADP(+) = 4-phospho-L-aspartate + NADPH + H(+) [RHEA:24284]

Sub-pathway: L-lysine from DL-2,6-diaminopimelate
Step 1 of 1: diaminopimelate decarboxylase (EC 4.1.1.20). Genes: lysA (GO986_15260, A0A7C9HZX5)
  meso-2,6-diaminopimelate + H(+) = L-lysine + CO2 [RHEA:15101]

Pathway: L-lysine biosynthesis via DAP pathway (amino-acid biosynthesis) in Deinococcus arboris.
